# O-Antigen repeat unit biosynthesis - Alkalihalophilus pseudofirmus
KEGG pathway bpf00542
Organism: Alkalihalophilus pseudofirmus (Prokaryotes > Bacteria > Bacilli > Alkalihalophilus)
The steps and any description are KEGG's general ones. This genome's genes are matched to them by orthology.
Class: Metabolism > Glycan biosynthesis and metabolism

O-antigen is a repetitive glycan polymer synthesized as the most variable part in the lipopolysaccharide (LPS) biosynthesis (map00541). Structural diversity of O-antigen repeat units results from genetic diversity as summarized here for completely sequenced Escherichia coli genomes, many of which are for pathogenic strains.

## Genes
* tagO (BpOF4_05775): glycosyl transferase group 4 family protein [K02851; EC 2.7.8.33, 2.7.8.35]
